A KEGG organism pathway
Organism: Lactiplantibacillus argentoratensis (Prokaryotes > Bacteria > Bacilli > Lactiplantibacillus)
Derived from the reference map by orthology, which does not show that the pathway is active here.

## Reactions
1D-myo-Inositol 3-phosphate => myo-Inositol. 1D-myo-Inositol 3-phosphate + H2O <=> myo-Inositol + Orthophosphate (R01187, EC 3.1.3.25). Catalysed by myo-inositol-1(or 4)-monophosphatase: LPA65_08570.
Inositol 1-phosphate => myo-Inositol. Inositol 1-phosphate + H2O <=> myo-Inositol + Orthophosphate (R01185, EC 3.1.3.25). Catalysed by myo-inositol-1(or 4)-monophosphatase: LPA65_08570.
Glycerone phosphate => D-Glyceraldehyde 3-phosphate. D-Glyceraldehyde 3-phosphate <=> Glycerone phosphate (R01015, EC 5.3.1.1). Catalysed by triosephosphate isomerase (TIM): LPA65_03155.
myo-Inositol 4-phosphate => myo-Inositol. myo-Inositol 4-phosphate + H2O <=> myo-Inositol + Orthophosphate (R01186, EC 3.1.3.25). Catalysed by myo-inositol-1(or 4)-monophosphatase: LPA65_08570.
scyllo-Inositol <=> 2,4,6/3,5-Pentahydroxycyclohexanone. scyllo-Inositol + NADP+ <=> 2,4,6/3,5-Pentahydroxycyclohexanone + NADPH + H+ (R09954, EC 1.1.1.-). Catalysed by scyllo-inositol 2-dehydrogenase (NADP+): LPA65_11320.

Name of this pathway: Inositol phosphate metabolism - Lactiplantibacillus argentoratensis
KEGG pathway larg00562
Class: Metabolism > Carbohydrate metabolism
